Organism: Zostera marina
Source: MapMan bin assignment (PLAZA 5.0)

Genes assigned to this bin (1):
- Zosma05g27970

MapMan bin: Redox homeostasis > enzymatic reactive oxygen scavenging > superoxide dismutase activities > copper chaperone (CCS)
Identifier: 10.2.1.4
Parent bin: Redox homeostasis > enzymatic reactive oxygen scavenging > superoxide dismutase activities
